# Gnl2
Organism: Mus musculus (translated from human by orthology)
Identifier: Q99LH1
Protein name: Nucleolar GTP-binding protein 2

Regulation collected from pathway and interaction resources:
Ar (Androgen receptor) regulates transcription of Gnl2 [HTRIdb; PMID 20610535]
Binding partners, no direction known: App [HINT, InnateDB; PMID 21244100, 21832049]; Lyar [HINT, SPIKE; PMID 17353931, 33961781]